Cellular respiration > tricarboxylic acid cycle > 2-oxoglutarate dehydrogenase complex
Punica granatum, MapMan bin assignment (PLAZA 5.0)

Identifier: 2.3.4
Parent bin: Cellular respiration > tricarboxylic acid cycle
Child terms with annotated genes: Cellular respiration > tricarboxylic acid cycle > 2-oxoglutarate dehydrogenase complex > component E1 (2); Cellular respiration > tricarboxylic acid cycle > 2-oxoglutarate dehydrogenase complex > component E2 (2); Cellular respiration > tricarboxylic acid cycle > 2-oxoglutarate dehydrogenase complex > dihydrolipoamide dehydrogenase component E3 (2)

Cellular respiration > tricarboxylic acid cycle > 2-oxoglutarate dehydrogenase complex > component E1 (2):
PGR004G0858 PGR042G0001

Cellular respiration > tricarboxylic acid cycle > 2-oxoglutarate dehydrogenase complex > component E2 (2):
PGR031G1078, PGR083G0413

Cellular respiration > tricarboxylic acid cycle > 2-oxoglutarate dehydrogenase complex > dihydrolipoamide dehydrogenase component E3 (2):
PGR004G0786, PGR031G3902
